Vitamin B6 metabolism in Haemophilus pittmaniae NCTC13334
Subsystem of AGORA2 Haemophilus pittmaniae NCTC13334, a genome-scale metabolic model of Haemophilus pittmaniae NCTC13334, version 2.01. It holds 10 reactions and 5 genes.
Reactions are grouped by the subsystem they have in other AGORA2 strains.

reaction | equation | compartment | EC | gene rule | PMID
Erythrose 4-phosphate dehydrogenase | D-Erythrose 4-phosphate + H2O + NAD+ <-> 4-Phospho-D-erythronate + 2 H+ + NADH | cytoplasm | 1.2.1.72 | CKV74_RS10170 | -
Pyridoxine biosynthesis glutamine amidotransferase | Glyceraldehyde 3-phosphate + L-glutamine + D-ribulose 5-phosphate(2-) -> L-glutamate + 3 H2O + H+ + phosphate + Pyridoxal 5-phosphate | cytoplasm | 2.4.2.- | - | -
O-Phospho-4-hydroxy-L-threonine:2-oxoglutarate aminotransferase | L-glutamate + 2-Oxo-3-hydroxy-4-phosphobutanoate <-> 2-Oxoglutarate + O-Phospho-4-hydroxy-L-threonine | cytoplasm | 2.6.1.52 | CKV74_RS09755 | -
4-Hydroxy-L-threonine synthase | H2O + O-Phospho-4-hydroxy-L-threonine -> 4-Hydroxy-L-threonine + phosphate | cytoplasm | 4.2.3.1 | CKV74_RS09955 | -
Pyridoxamine Kinase | ATP + Pyridoxamine -> ADP + H+ + Pyridoxamine 5-phosphate | cytoplasm | 2.7.1.35 | CKV74_RS09900 | -
Pyridoxamine 5-Phosphate Oxidase | H2O + O2 + Pyridoxamine 5-phosphate -> Hydrogen peroxide + Ammonium + Pyridoxal 5-phosphate | cytoplasm | 1.4.3.5 | CKV74_RS03395 | -
Pyridoxal Kinase | ATP + Pyridoxal -> ADP + H+ + Pyridoxal 5-phosphate | cytoplasm | 2.7.1.35 | CKV74_RS09900 | -
Pyridoxine Kinase | ATP + Pyridoxine -> ADP + H+ + Pyridoxine 5-phosphate | cytoplasm | 2.7.1.35 | CKV74_RS09900 | -
Pyridoxine 5-Phosphate Oxidase | O2 + Pyridoxine 5-phosphate -> Hydrogen peroxide + Pyridoxal 5-phosphate | cytoplasm | 1.4.3.5 | CKV74_RS03395 | -
pyridoxine 5-phosphate oxidase (anaerboic | NAD+ + Pyridoxine 5-phosphate -> H+ + NADH + Pyridoxal 5-phosphate | cytoplasm | 1.4.3.5 | - | -